L-lysine degradation via saccharopine pathway in Trichoderma guizhouense

Class: Amino-acid degradation. Proteins placed by automatic annotation (unreviewed entries).

Other members. Genes: A0O28_0100260 (A0A1T3C9H4)
